Pathway: Starch and sucrose metabolism - Mucilaginibacter robiniae
KEGG pathway mrob00500
Organism: Mucilaginibacter robiniae (Prokaryotes > Bacteria > Bacteroidota > Mucilaginibacter)
Derived from the reference map by orthology, which does not show that the pathway is active here.
Class: Metabolism > Carbohydrate metabolism

## Glycogen biosynthesis, glucose-1P => glycogen/starch (module M00854, complete in this genome)
1) D-Glucose 1-phosphate => UDP-glucose. Reaction R00289. No gene is listed for this step.
2) UDP-glucose => Amylose. Reaction R00292. No gene is listed for this step.
3) From the substrate of step 1: D-Glucose 1-phosphate => ADP-glucose. ATP + D-Glucose 1-phosphate <=> Diphosphate + ADP-glucose (R00948, EC 2.7.7.27). Catalysed by glucose-1-phosphate adenylyltransferase: HH214_12360.
4) ADP-glucose => Amylose. ADP-glucose + Amylose <=> ADP + Amylose (R02421, EC 2.4.1.21). Catalysed by starch synthase: HH214_11840.
5) Amylose <=> Starch (R02110, EC 2.4.1.18). Catalysed by 1,4-alpha-glucan branching enzyme: glgB (HH214_00320), glgB (HH214_17435).

## Trehalose biosynthesis, D-glucose-1P => trehalose (module M00565, partly present)
1) D-Glucose 1-phosphate => ADP-glucose. Reaction R00948 (HH214_12360), as in step 3 of module M00854.
2) ADP-glucose => Amylose. Reaction R02421 (HH214_11840), as in step 4 of module M00854.
3) Amylose => Starch. Reaction R02110 (glgB), as in step 5 of module M00854.
4) Starch => Maltodextrin. Starch + n H2O <=> (n+1) Maltodextrin (R11261, EC 3.2.1.68). Catalysed by isoamylase: glgX (HH214_14755).
5) Maltodextrin <=> 1-alpha-D-[(1->4)-alpha-D-Glucosyl](n-1)-alpha-D-glucopyranoside. Reaction R01824. No gene is listed for this step.
6) 1-alpha-D-[(1->4)-alpha-D-Glucosyl](n-1)-alpha-D-glucopyranoside => alpha,alpha-Trehalose. 1-alpha-D-[(1->4)-alpha-D-Glucosyl](n-1)-alpha-D-glucopyranoside + H2O <=> alpha,alpha-Trehalose + Maltodextrin (R11256, EC 3.2.1.141). Catalysed by maltooligosyltrehalose trehalohydrolase: treZ (HH214_14750).

## Glycogen degradation, glycogen => glucose-6P (module M00855, partly present)
1) Starch => D-Glucose 1-phosphate. Starch + Orthophosphate <=> Amylose + D-Glucose 1-phosphate (R02111, EC 2.4.1.1). Catalysed by glycogen phosphorylase: glgP (HH214_21235); pullulanase: pulA (HH214_02810).
2) D-Glucose 1-phosphate <=> D-Glucose 6-phosphate (R08639, EC 5.4.2.2). Catalysed by phosphoglucomutase: HH214_10815.

## Further reactions
* alpha,alpha-Trehalose => D-Glucose. alpha,alpha-Trehalose + H2O <=> 2 D-Glucose (R00010, EC 3.2.1.28). Catalysed by alpha,alpha-trehalase: treF (HH214_05175).
* D-Glucose 6-phosphate <=> D-Fructose 6-phosphate (R00771, EC 5.3.1.9). Catalysed by glucose-6-phosphate isomerase: pgi (HH214_07700).
* UDP-glucose + D-Glucose 6-phosphate => alpha,alpha'-Trehalose 6-phosphate. UDP-glucose + alpha-D-Glucose 6-phosphate <=> UDP + alpha,alpha'-Trehalose 6-phosphate (R02737, EC 2.4.1.15). Catalysed by trehalose 6-phosphate synthase/phosphatase: HH214_20535.
* alpha,alpha'-Trehalose 6-phosphate => alpha,alpha-Trehalose. alpha,alpha'-Trehalose 6-phosphate + H2O <=> alpha,alpha-Trehalose + Orthophosphate (R02778, EC 3.1.3.12). Catalysed by trehalose 6-phosphate synthase/phosphatase: HH214_20535.
* alpha-Maltose 1-phosphate => Amylose. alpha-Maltose 1-phosphate + Amylose(n) <=> Orthophosphate + Amylose(n+2) (R09994, EC 2.4.99.16). Catalysed by starch synthase (maltosyl-transferring): HH214_00330.
* Cellobiose => D-Glucose. Cellobiose + H2O <=> 2 D-Glucose (R00306, EC 3.2.1.21). Catalysed by beta-glucosidase: HH214_03080, HH214_06300, HH214_10885, HH214_18590, bglX (HH214_18630), HH214_19475, HH214_11125; beta-glucosidase: HH214_19285.
* Cellulose => Cellodextrin. Cellulose + H2O <=> Cellulose + Cellodextrin (R11307, EC 3.2.1.4). Catalysed by endoglucanase: HH214_11105.
* Cellodextrin => Cellobiose + D-Glucose. Cellodextrin + (n-2) H2O <=> (n-2) D-Glucose + Cellobiose (R02887, EC 3.2.1.21). Catalysed by beta-glucosidase: HH214_03080, HH214_06300, HH214_10885, HH214_18590, bglX, HH214_19475, HH214_11125; beta-glucosidase: HH214_19285.
* Cellodextrin <=> Cellobiose (R11308, EC 3.2.1.4). Catalysed by endoglucanase: HH214_11105.
* Starch <=> Dextrin + Maltose (R02112, EC 3.2.1.1). Catalysed by maltose alpha-D-glucosyltransferase / alpha-amylase: treS (HH214_00325).
* Maltose => D-Glucose. Maltose + H2O <=> 2 D-Glucose (R00028, EC 3.2.1.20). Catalysed by alpha-glucosidase: HH214_17430.
* Maltose <=> alpha,alpha-Trehalose (R01557, EC 5.4.99.16). Catalysed by maltose alpha-D-glucosyltransferase / alpha-amylase: treS.
* Maltodextrin => Maltose. Maltodextrin + H2O <=> Maltose (R11262, EC 3.2.1.1). Catalysed by maltose alpha-D-glucosyltransferase / alpha-amylase: treS.
* Sucrose => D-Glucose + D-Fructose. Sucrose + H2O <=> D-Fructose + D-Glucose (R00801, EC 3.2.1.20). Catalysed by alpha-glucosidase: HH214_17430.
* beta-D-Glucoside => D-Glucose. beta-D-Glucoside + H2O <=> D-Glucose + ROH (R03527, EC 3.2.1.21). Catalysed by beta-glucosidase: HH214_03080, HH214_06300, HH214_10885, HH214_18590, bglX, HH214_19475, HH214_11125; beta-glucosidase: HH214_19285.

## Modules complete in this genome
* Glycogen biosynthesis, glucose-1P => glycogen/starch (M00854)
